Target: Blnk
Organism: Rattus norvegicus (translated from human by orthology)
Identifier: Q4KM52
Protein name: B-cell linker protein

Regulation collected from pathway and interaction resources:
- A6J6S3 activates Blnk [Cui2007, HPRD, KEGG, KEGG-MEDICUS, Kinexus, Li2012, PhosphoNetworks, PhosphoPoint, PhosphoSite, REACH, SIGNOR, SPIKE, Sparser, Wang, dbPTM, iPTMnet, phosphoELM; PMID 10981967, 12456653, 9697839, 21047529, 16189514, 18369315]
- Btk acts on Blnk [Cui2007, DOMINO, HINT, HPRD, IntAct, KEGG, Lit-BM-17, NetPath, PhosphoPoint, SPIKE, Wang; PMID 10556826, 16969585, 10498607, 12093870, 21482705, 21822214]
- Ptpn6 inhibits Blnk [HPRD, NetPath, SPIKE, Wang; PMID 10903736, 11356834, 15588985, 16189514]
- A6J9M5 acts on Blnk [HPRD, Li2012, NetPath, PhosphoPoint, REACH, SPIKE, Sparser, Wang; PMID 11514608, 27381982, 31011187]
- Erbb2 acts on Blnk [DOMINO, HINT, PhosphoPoint, SPIKE; PMID 16273093, 22973453]
- A6HDR3 acts on Blnk [HPRD, PhosphoPoint, Wang; PMID 10556826]
- Hck (Tyrosine-protein kinase HCK) acts on Blnk [NetworKIN, Wang; PMID 17570479]
- Ptprg activates Blnk [SIGNOR; PMID 25624455]
- Sh2b1 inhibits Blnk [SIGNOR; PMID 32323266]
- Signalling regulators without a cited paper, each inhibits Blnk: Ibtk [Wang]
- Signalling regulators without a cited paper, each activates Blnk: Lyn [Cui2007, KEGG-MEDICUS, Wang]
- Signalling regulators without a cited paper, each acts on Blnk: Src [Li2012, Wang]
- A0A8I6AKC1 induces transcription of Blnk [ExTRI, NTNU.Curated; PMID 22956576]
- Pax5 induces transcription of Blnk [ENCODE-distal, ExTRI, NTNU.Curated, Pavlidis2021; PMID 12387741]
- Spi1 induces transcription of Blnk [ENCODE-distal, NTNU.Curated, PAZAR, DoRothEA confidence D; PMID 22956576]
- Phosphorylation at Tyr72 by A6J6S3 [KEA, Li2012, PhosphoNetworks, PhosphoSite, SIGNOR, dbPTM, phosphoELM; PMID 12456653, 9697839]; Syk [SIGNOR; PMID 12456653]
- Dephosphorylation at Tyr84 by Ptprg [SIGNOR; PMID 25624455]
- Phosphorylation at Tyr84 by A6J6S3 [KEA, Li2012, PhosphoNetworks, PhosphoSite, SIGNOR, dbPTM, phosphoELM; PMID 12456653, 9697839]; Syk [SIGNOR; PMID 12456653]; Ptprg [SIGNOR; PMID 25624455]
- Phosphorylation at Tyr96 by A6J6S3 [KEA, Li2012, PhosphoNetworks, PhosphoSite, SIGNOR, dbPTM, phosphoELM; PMID 12456653, 9697839]; Syk [SIGNOR; PMID 12456653]
- Phosphorylation at Thr152 by A6J9M5 [PhosphoSite, REACH, Sparser; PMID 27381982, 31011187]
- Phosphorylation at Tyr178 by A6J6S3 [KEA, Li2012, PhosphoNetworks, PhosphoSite, REACH, SIGNOR, Sparser, dbPTM, phosphoELM; PMID 12456653, 9697839, 21047529]; Syk [SIGNOR; PMID 12456653]
- Phosphorylation at Tyr189 by A6J6S3 [Li2012, PhosphoNetworks, PhosphoSite, dbPTM, phosphoELM; PMID 12456653]
- Binding partners, no direction known: A0A8I6ANR5 [HPRD, NetPath, SPIKE, Wang; PMID 15087455]; Cblb [HPRD, SPIKE; PMID 12093870, 16189514]; Cd72 [HPRD, SPIKE; PMID 10820378, 16189514]; Cd79a [HINT, HPRD, NetPath, SPIKE, Wang; PMID 11449366, 11909947]; Grap2 [ELM, HPRD; PMID 12773374, 12176364]; Sh3kbp1 [ELM, HINT, HPRD, LMPID, Lit-BM-17, SPIKE; PMID 11071869, 27353366, 32051419, 21822214, 12874286, 22262777, 16189514]; Vav3 [KEGG, Wang]